Sterol biosynthesis in Ricinus communis

Class: Steroid biosynthesis. Proteins placed by automatic annotation (unreviewed entries).

Other members. Genes: O24328
